Root angle formation: elongation and curvature response

Organism: Chondrus crispus
Source: Plant Reactome R-CCR-9916190; GO: gravitropism (GO:0009630)

Inferred computationally, by protein orthology, from the curated rice pathway; names of forms and residue numbers follow that pathway's proteins.

Parent pathway: Root gravitropism
Sub-pathways:
- Reactive oxygen species (ROS) homeostasis

Participating genes (sub-pathways included) (2): CHC_T00008473001, CHC_T00010024001
Oryza sativa Japonica Group genes: RBOHE, RBOHF